# Chromatin organisation > post-translational histone modification > histone lysine methylation > JmjC group histone demethylase activities > histone demethylase (PKDM8)

Organism: Oryza sativa ssp. japonica
Source: MapMan bin assignment (PLAZA 5.0)

Genes assigned to this bin (1):
- LOC4349499 (lysine-specific demethylase JMJ706-like)

Identifier: 12.3.3.8.5
Parent bin: Chromatin organisation > post-translational histone modification > histone lysine methylation > JmjC group histone demethylase activities
